Thiamine diphosphate biosynthesis in Aquila chrysaetos chrysaetos

Class: Cofactor biosynthesis. Proteins placed by automatic annotation (unreviewed entries).

Sub-pathway: thiamine diphosphate from thiamine
Step 1 of 1. Genes: TPK1 (A0A663E260)
  thiamine + UTP = thiamine diphosphate + UMP + H(+) [RHEA:79423]
